A KEGG organism pathway
Organism: Rhizobium jaguaris (Prokaryotes > Bacteria > Alphaproteobacteria > Rhizobium)
The steps and any description are KEGG's general ones. This genome's genes are matched to them by orthology.

[Reaction sequence 1]
Step 1: Acetyl-CoA + Oxaloacetate <=> Citrate. Citrate + CoA <=> Acetyl-CoA + H2O + Oxaloacetate (R00351, EC 2.3.3.1). Catalysed by citrate synthase: gltA (CCGE525_09830), CCGE525_10600, CCGE525_10605.
Step 2: Citrate <=> cis-Aconitate. Citrate <=> cis-Aconitate + H2O (R01325, EC 4.2.1.3). Catalysed by aconitate hydratase: acnA (CCGE525_20080).
Step 3: cis-Aconitate <=> Isocitrate. Isocitrate <=> cis-Aconitate + H2O (R01900, EC 4.2.1.3). Catalysed by aconitate hydratase: acnA.
Step 4: Isocitrate => Glyoxylate. Isocitrate <=> Succinate + Glyoxylate (R00479, EC 4.1.3.1). Catalysed by isocitrate/methylisocitrate lyase: CCGE525_24385.
Step 5: Acetyl-CoA + Glyoxylate <=> (S)-Malate. (S)-Malate + CoA <=> Acetyl-CoA + H2O + Glyoxylate (R00472, EC 2.3.3.9). Catalysed by malate synthase: CCGE525_00285.
Step 6: (S)-Malate <=> Oxaloacetate. (S)-Malate + NAD+ <=> Oxaloacetate + NADH + H+ (R00342, EC 1.1.1.37). Catalysed by malate dehydrogenase: mdh (CCGE525_19835).

[Reaction sequence 2]
Step 1: Propanoyl-CoA => (S)-Methylmalonyl-CoA. ATP + Propanoyl-CoA + HCO3- <=> ADP + Orthophosphate + (S)-Methylmalonyl-CoA (R01859, EC 6.4.1.3). Catalysed by propionyl-CoA carboxylase alpha subunit: CCGE525_10875; propionyl-CoA carboxylase beta subunit: CCGE525_10915.
Step 2: (S)-Methylmalonyl-CoA => (R)-Methylmalonyl-CoA. (R)-Methylmalonyl-CoA <=> (S)-Methylmalonyl-CoA (R02765, EC 5.1.99.1). Catalysed by methylmalonyl-CoA/ethylmalonyl-CoA epimerase: mce (CCGE525_08220).
Step 3: (R)-Methylmalonyl-CoA <=> Succinyl-CoA (R00833, EC 5.4.99.2). Catalysed by methylmalonyl-CoA mutase: CCGE525_06230, CCGE525_06235.

[Further reactions]
  Acetyl-CoA => Acetoacetyl-CoA. 2 Acetyl-CoA <=> CoA + Acetoacetyl-CoA (R00238, EC 2.3.1.9). Catalysed by acetyl-CoA C-acetyltransferase: CCGE525_03895, CCGE525_20715, CCGE525_21410.
  Acetoacetyl-CoA => (R)-3-Hydroxybutanoyl-CoA. (R)-3-Hydroxybutanoyl-CoA + NADP+ <=> Acetoacetyl-CoA + NADPH + H+ (R01977, EC 1.1.1.36). Catalysed by acetoacetyl-CoA reductase: phbB (CCGE525_21405).
  (2S)-Ethylmalonyl-CoA <=> (2R)-Ethylmalonyl-CoA (R09979, EC 5.1.99.1). Catalysed by methylmalonyl-CoA/ethylmalonyl-CoA epimerase: mce.
  2-Phosphoglycolate => Glycolate. 2-Phosphoglycolate + H2O <=> Glycolate + Orthophosphate (R01334, EC 3.1.3.18). Catalysed by phosphoglycolate phosphatase: CCGE525_05010, CCGE525_10930, CCGE525_11580.
  Glycolate + Oxygen <=> Glyoxylate + Hydrogen peroxide (R00475, EC 1.1.3.15). Catalysed by glycolate dehydrogenase FAD-linked subunit: CCGE525_04790; glycolate dehydrogenase FAD-binding subunit: CCGE525_04795; glycolate dehydrogenase iron-sulfur subunit: CCGE525_04800.
  Glycine => L-Serine. 5,10-Methylenetetrahydrofolate + Glycine + H2O <=> Tetrahydrofolate + L-Serine (R00945, EC 2.1.2.1). Catalysed by glycine hydroxymethyltransferase: CCGE525_07700.
  Hydroxypyruvate => D-Glycerate. D-Glycerate + NAD+ <=> Hydroxypyruvate + NADH + H+ (R01388, EC 1.1.1.26, 1.1.1.81). Catalysed by glyoxylate reductase: CCGE525_00720; glyoxylate/hydroxypyruvate reductase: CCGE525_01390, CCGE525_28105.
  Hydroxypyruvate => D-Glycerate. D-Glycerate + NADP+ <=> Hydroxypyruvate + NADPH + H+ (R01392, EC 1.1.1.79, 1.1.1.81). Catalysed by glyoxylate/hydroxypyruvate reductase: CCGE525_01390, CCGE525_28105.
  Glycine => Ammonia. Glycine + Tetrahydrofolate + NAD+ <=> 5,10-Methylenetetrahydrofolate + Ammonia + CO2 + NADH + H+ (R01221, EC 1.4.1.27). Catalysed by glycine cleavage system P protein (glycine dehydrogenase): gcvP (CCGE525_10955); dihydrolipoyl dehydrogenase: lpdA (CCGE525_09895), CCGE525_19785; glycine cleavage system T protein (aminomethyltransferase): gcvT (CCGE525_10945); glycine cleavage system H protein: gcvH (CCGE525_10950).
  Formate <=> CO2. Formate + NAD+ <=> H+ + CO2 + NADH (R00519, EC 1.17.1.9). Catalysed by formate dehydrogenase major subunit: CCGE525_19595; formate dehydrogenase iron-sulfur subunit: CCGE525_19600; formate dehydrogenase subunit delta: CCGE525_19580; formate dehydrogenase subunit gamma: CCGE525_19605.
  Glycolate <=> Glyoxylate. Glycolate + NADP+ <=> Glyoxylate + NADPH + H+ (R00465, EC 1.1.1.79). Catalysed by glyoxylate/hydroxypyruvate reductase: CCGE525_01390, CCGE525_28105.
  Glycolate => Glyoxylate. Glycolate + Acceptor <=> Glyoxylate + Reduced acceptor (R00476, EC 1.1.99.14). Catalysed by glycolate dehydrogenase FAD-linked subunit: CCGE525_04790; glycolate dehydrogenase FAD-binding subunit: CCGE525_04795; glycolate dehydrogenase iron-sulfur subunit: CCGE525_04800.
  Glycolate <=> Glyoxylate. Glycolate + NAD+ <=> Glyoxylate + NADH + H+ (R00717, EC 1.1.1.26). Catalysed by glyoxylate reductase: CCGE525_00720.
  L-Glutamate => L-Glutamine. ATP + L-Glutamate + Ammonia <=> ADP + Orthophosphate + L-Glutamine (R00253, EC 6.3.1.2). Catalysed by glutamine synthetase: CCGE525_03825, CCGE525_04385, CCGE525_06830, glnA (CCGE525_10225), CCGE525_13090, glnT (CCGE525_22845).
  Hydroxypyruvate <=> 2-Hydroxy-3-oxopropanoate (R01394, EC 5.3.1.22). Catalysed by hydroxypyruvate isomerase: CCGE525_00425, hyi (CCGE525_21010), CCGE525_37685.
  D-Glycerate <=> 2-Hydroxy-3-oxopropanoate. D-Glycerate + NAD+ <=> 2-Hydroxy-3-oxopropanoate + NADH + H+ (R01745, EC 1.1.1.60). Catalysed by 2-hydroxy-3-oxopropionate reductase: CCGE525_16290.
  D-Glycerate <=> 2-Hydroxy-3-oxopropanoate. D-Glycerate + NADP+ <=> 2-Hydroxy-3-oxopropanoate + NADPH + H+ (R01747, EC 1.1.1.60). Catalysed by 2-hydroxy-3-oxopropionate reductase: CCGE525_16290.
  D-Glycerate => 2-Phospho-D-glycerate. D-Glycerate + ATP <=> 2-Phospho-D-glycerate + ADP (R08572, EC 2.7.1.165). Catalysed by glycerate 2-kinase: CCGE525_16555, CCGE525_37945.
  Acetate => Acetyl-CoA. ATP + Acetate + CoA <=> AMP + Diphosphate + Acetyl-CoA (R00235, EC 6.2.1.1). Catalysed by acetyl-CoA synthetase: CCGE525_19190, acs (CCGE525_22080), acs (CCGE525_34295).
  4-Hydroxy-2-oxoglutarate <=> Pyruvate + Glyoxylate (R00470, EC 4.1.3.42). Catalysed by 2-dehydro-3-deoxyphosphogluconate aldolase / (4S)-4-hydroxy-2-oxoglutarate aldolase: CCGE525_18005.
  N-Formylderivatives => Formate. 10-Formyltetrahydrofolate + H2O <=> Formate + Tetrahydrofolate (R00944, EC 3.5.1.10). Catalysed by formyltetrahydrofolate deformylase: purU (CCGE525_01705), purU (CCGE525_22850), purU (CCGE525_36000).
  meso-Tartaric acid <=> 2-Hydroxy-3-oxosuccinate. meso-Tartaric acid + NAD+ <=> 2-Hydroxy-3-oxosuccinate + NADH + H+ (R02545, EC 1.1.1.93). Catalysed by tartrate dehydrogenase/decarboxylase / D-malate dehydrogenase: CCGE525_28090, CCGE525_30470.
  (R,R)-Tartaric acid <=> 2-Hydroxy-3-oxosuccinate. (R,R)-Tartaric acid + NAD+ <=> 2-Hydroxy-3-oxosuccinate + NADH + H+ (R06180, EC 1.1.1.93). Catalysed by tartrate dehydrogenase/decarboxylase / D-malate dehydrogenase: CCGE525_28090, CCGE525_30470.

[Compounds on the reference map, across all species]
Oxygen; CO2; Ammonia; Pyruvate; Acetyl-CoA; L-Glutamate; 2-Oxoglutarate; Hydrogen peroxide; Acetate; Oxaloacetate; Glycine; Succinate; Glyoxylate; Formate; L-Glutamine; L-Serine; Succinyl-CoA; Propanoyl-CoA; Glycerone phosphate; Butanoyl-CoA; (S)-Malate; Citrate; Glycolate; Hydroxypyruvate; 3-Phospho-D-glycerate; Oxalate; D-Glycerate; Glycolaldehyde; Isocitrate; Oxalyl-CoA; Acetoacetyl-CoA; cis-Aconitate; meso-Tartaric acid; 2-Phospho-D-glycerate; (S)-Methylmalonyl-CoA; Formyl-CoA; Crotonoyl-CoA; Pentanoyl-CoA; (R,R)-Tartaric acid; Dihydroxyfumarate; 2-Phosphoglycolate; 4-Hydroxy-2-oxoglutarate; 2-Hydroxy-3-oxopropanoate; D-Ribulose 1,5-bisphosphate; (R)-Methylmalonyl-CoA; Ethylene glycol; Mesaconate; 3-Ethylmalate; 3-Oxalomalate; 3-Propylmalate; Formyl phosphate; 2-Hydroxy-3-oxoadipate; 2-Hydroxy-3-oxosuccinate; trans-2,3-Epoxysuccinate; (R)-3-Hydroxybutanoyl-CoA; L-threo-3-Methylaspartate; L-Malyl-CoA; L-erythro-3-Methylmalyl-CoA; 2-Methylfumaryl-CoA; N-Formylderivatives; (2S)-Ethylmalonyl-CoA; (2S)-Methylsuccinyl-CoA; (2R)-Ethylmalonyl-CoA; D-Ribulose 1-phosphate

This pathway is Glyoxylate and dicarboxylate metabolism - Rhizobium jaguaris.
KEGG pathway rjg00630
Class: Metabolism > Carbohydrate metabolism

[Modules complete in this genome]
  Glyoxylate cycle (M00012)
  Propanoyl-CoA metabolism, propanoyl-CoA => succinyl-CoA (M00741)
  Glycine cleavage system (M00621)

[Related pathways]
  Glycolysis / Gluconeogenesis; Citrate cycle (TCA cycle); Pentose phosphate pathway; Ascorbate and aldarate metabolism; Fatty acid degradation; Purine metabolism; Alanine, aspartate and glutamate metabolism; Glycine, serine and threonine metabolism; Pyruvate metabolism; Carbon fixation by Calvin cycle; Vitamin B6 metabolism; Nitrogen metabolism
